Vancomycin resistance - Streptomyces moderatus
KEGG pathway smod01502
Organism: Streptomyces moderatus (Prokaryotes > Bacteria > Actinomycetota > Streptomyces)
Derived from the reference map by orthology, which does not show that the pathway is active here.
Only part of this genome's gene assignments is listed here.
Class: Human Diseases > Drug resistance: antimicrobial

Vancomycin (VCM) is a glycopeptide antibiotic agent that inhibits the synthesis of peptidolgycan in the production of bacterial cell walls. It is active in most Gram-positive bacteria and acts by binding to the D-Ala-D-Ala C-terminus of pentapeptide, thus blocking the addition of subunits to the peptidoglycan backbone. The resistance to VCM was first described among enterococci in the late 1980s in Europe. Subsequently, vancomycin-resistant enteococci (VRE) have been observed in many countries. The genes encoding resistance are carried on plasmids that can tranfer themselves from cell to cell and on tranponsons that can jump from plamids to the chromosome. Up to now, at least six resistance operon types are characterized, namely VanA, VanB, VanC, VanD, VanE and VanG. The VanA and VanB operons are detected on plasmids or in the chromosome, whereas the rest are found in the chromosome. In addition, Streptomyces, which is non-pathogenic, non-glycopeptide-producing actinomycete, also shows high-level resistance to VCM. In Streptomyces, novel genes (vanK and vanJ) are characterized with no counterparts found in the resistance clusters of pathogenic bacteria. The expression of vancomycin resistance pathway is induced by the VanS-VanR two component system, and D-Ala-D-Lac or D-Ala-D-Ser dipsipeptides are formed in place of D-Ala-D-Ala dipeptide. Thus, VCM cannot bind to pentadepsipeptide[D-Lac] or pentadepsipeptide[D-Ser]. The D-Ala-D-Lac variation shows high levels of resistance to VCM, especially in VanA type, wheras the D-Ala-D-Ser variation shows low levels of resistance. The modified pepidoglycan can interact with cross-linking enzymes (PBPs), thus cell wall is successfully formed.

[Genes]
- mraY (POD33_02125): phospho-N-acetylmuramoyl-pentapeptide-transferase [K01000; EC 2.7.8.13]
- alr (POD33_16840): alanine racemase [K01775; EC 5.1.1.1]
- murG (POD33_02110): UDP-N-acetylglucosamine--N-acetylmuramyl-(pentapeptide) pyrophosphoryl-undecaprenol N-acetylglucosamine transferase [K02563; EC 2.4.1.227]
